Organism: Arabidopsis thaliana
Source: MapMan bin assignment (PLAZA 5.0)

Genes assigned to this bin (2):
- AT1G04810 (26S proteasome regulatory complex, non-ATPase subcomplex, Rpn2/Psmd1 subunit)
- AT2G32730 (26S proteasome regulatory complex, non-ATPase subcomplex, Rpn2/Psmd1 subunit)

MapMan bin: Protein homeostasis > ubiquitin-proteasome system > 26S proteasome > 19S regulatory particle > non-ATPase components > regulatory component RPN2
Identifier: 19.2.5.2.2.2
Parent bin: Protein homeostasis > ubiquitin-proteasome system > 26S proteasome > 19S regulatory particle > non-ATPase components
